FTMT: predicted functional interactions
Reactome functional interaction network. Organism: Homo sapiens.

- FTMT has a predicted functional interaction (classifier score) with FTHL17 (0.91).